MapMan bin: Amino acid metabolism > degradation > branched-chain amino acid > leucine > methylcrotonoyl-CoA carboxylase heterodimer > subunit beta
Species: Marchantia polymorpha
Database: MapMan bin assignment (PLAZA 5.0)
Identifier: 4.2.7.5.1.2
Parent bin: Amino acid metabolism > degradation > branched-chain amino acid > leucine > methylcrotonoyl-CoA carboxylase heterodimer

Genes assigned to this bin (1):
- Mapoly0009s0150
